A KEGG organism pathway
Organism: Bacillus smithii (Prokaryotes > Bacteria > Bacilli > Bacillus)
The steps and any description are KEGG's general ones. This genome's genes are matched to them by orthology.

Reactions
  1D-myo-Inositol 3-phosphate => myo-Inositol. 1D-myo-Inositol 3-phosphate + H2O <=> myo-Inositol + Orthophosphate (R01187, EC 3.1.3.25). Catalysed by myo-inositol-1(or 4)-monophosphatase: BSM4216_1428.
  Inositol 1-phosphate => myo-Inositol. Inositol 1-phosphate + H2O <=> myo-Inositol + Orthophosphate (R01185, EC 3.1.3.25). Catalysed by myo-inositol-1(or 4)-monophosphatase: BSM4216_1428.
  myo-Inositol <=> 2,4,6/3,5-Pentahydroxycyclohexanone. myo-Inositol + NAD+ <=> 2,4,6/3,5-Pentahydroxycyclohexanone + NADH + H+ (R01183, EC 1.1.1.18). Catalysed by myo-inositol 2-dehydrogenase / D-chiro-inositol 1-dehydrogenase: BSM4216_1801, BSM4216_1808.
  2,4,6/3,5-Pentahydroxycyclohexanone <=> 3D-3,5/4-Trihydroxycyclohexane-1,2-dione. 2,4,6/3,5-Pentahydroxycyclohexanone <=> 3D-3,5/4-Trihydroxycyclohexane-1,2-dione + H2O (R02782, EC 4.2.1.44). Catalysed by inosose dehydratase: BSM4216_1805.
  3D-3,5/4-Trihydroxycyclohexane-1,2-dione => 5-Deoxy-D-glucuronate. 3D-3,5/4-Trihydroxycyclohexane-1,2-dione + H2O <=> 5-Deoxy-D-glucuronate (R08603, EC 3.7.1.22). Catalysed by 3D-(3,5/4)-trihydroxycyclohexane-1,2-dione acylhydrolase (decyclizing): BSM4216_1804.
  5-Deoxy-D-glucuronate <=> 2-Deoxy-5-keto-D-gluconic acid (R08503, EC 5.3.1.30). Catalysed by 5-deoxy-glucuronate isomerase: BSM4216_1806.
  2-Deoxy-5-keto-D-gluconic acid => 2-Deoxy-5-keto-D-gluconic acid 6-phosphate. 2-Deoxy-5-keto-D-gluconic acid + ATP <=> 2-Deoxy-5-keto-D-gluconic acid 6-phosphate + ADP (R05661, EC 2.7.1.92). Catalysed by 5-dehydro-2-deoxygluconokinase: BSM4216_1802.
  3-Oxopropanoate => Acetyl-CoA. 3-Oxopropanoate + CoA + NAD+ <=> Acetyl-CoA + CO2 + NADH + H+ (R00705, EC 1.2.1.18, 1.2.1.27). Catalysed by malonate-semialdehyde dehydrogenase (acetylating) / methylmalonate-semialdehyde dehydrogenase: BSM4216_1803.
  3-Oxopropanoate => Acetyl-CoA. 3-Oxopropanoate + CoA + NADP+ <=> Acetyl-CoA + CO2 + NADPH + H+ (R00706, EC 1.2.1.18). Catalysed by malonate-semialdehyde dehydrogenase (acetylating) / methylmalonate-semialdehyde dehydrogenase: BSM4216_1803.
  Glycerone phosphate => D-Glyceraldehyde 3-phosphate. D-Glyceraldehyde 3-phosphate <=> Glycerone phosphate (R01015, EC 5.3.1.1). Catalysed by triosephosphate isomerase (TIM): BSM4216_0588.
  myo-Inositol 4-phosphate => myo-Inositol. myo-Inositol 4-phosphate + H2O <=> myo-Inositol + Orthophosphate (R01186, EC 3.1.3.25). Catalysed by myo-inositol-1(or 4)-monophosphatase: BSM4216_1428.
  1D-chiro-Inositol <=> 1-Keto-D-chiro-inositol. 1D-chiro-Inositol + NAD+ <=> 1-Keto-D-chiro-inositol + NADH + H+ (R09951, EC 1.1.1.369). Catalysed by myo-inositol 2-dehydrogenase / D-chiro-inositol 1-dehydrogenase: BSM4216_1801, BSM4216_1808.
  scyllo-Inositol <=> 2,4,6/3,5-Pentahydroxycyclohexanone. scyllo-Inositol + NADP+ <=> 2,4,6/3,5-Pentahydroxycyclohexanone + NADPH + H+ (R09954, EC 1.1.1.-). Catalysed by scyllo-inositol 2-dehydrogenase (NADP+): BSM4216_0620.

Name of this pathway: Inositol phosphate metabolism - Bacillus smithii
KEGG pathway bsm00562
Class: Metabolism > Carbohydrate metabolism
